Pathway: Benzoate degradation - Burkholderia sola
KEGG pathway bsoa00362
Organism: Burkholderia sola (Prokaryotes > Bacteria > Betaproteobacteria > Burkholderia)
The steps and any description are KEGG's general ones. This genome's genes are matched to them by orthology.
Only part of this genome's gene assignments is listed here.
Class: Metabolism > Xenobiotics biodegradation and metabolism

Catechol ortho-cleavage, catechol => 3-oxoadipate (module M00568, partly present)
Step 1: Catechol => cis,cis-Muconate. Catechol + Oxygen <=> cis,cis-Muconate (R00817, EC 1.13.11.1). Catalysed by catechol 1,2-dioxygenase: catA (ACVQKU_29035).
Step 2: cis,cis-Muconate <=> (S)-5-Oxo-2,5-dihydrofuran-2-acetate. Reaction R06989.
Step 3: (S)-5-Oxo-2,5-dihydrofuran-2-acetate <=> 2-Oxo-2,3-dihydrofuran-5-acetate. Reaction R06990.
Step 4: 2-Oxo-2,3-dihydrofuran-5-acetate => 3-Oxoadipate. 2-Oxo-2,3-dihydrofuran-5-acetate + H2O <=> 3-Oxoadipate (R02991, EC 3.1.1.24). Catalysed by 3-oxoadipate enol-lactonase: pcaD (ACVQKU_19160).

Further reactions
- Cyclohexane-1-carboxylate => trans-4-Hydroxycyclohexanecarboxylate. Cyclohexane-1-carboxylate + 2 Reduced ferredoxin + Oxygen + 2 H+ <=> trans-4-Hydroxycyclohexanecarboxylate + 2 Oxidized ferredoxin + H2O (R13327, EC 1.14.15.40). Catalysed by ferredoxin, 2Fe-2S: fdx (ACVQKU_11090).
- 3-Oxoadipyl-CoA => Succinyl-CoA + Acetyl-CoA. Succinyl-CoA + Acetyl-CoA <=> CoA + 3-Oxoadipyl-CoA (R00829, EC 2.3.1.174). Catalysed by 3-oxoadipyl-CoA thiolase: pcaF (ACVQKU_02590), pcaF (ACVQKU_21115).
- 3,4-Dihydroxybenzoate => 3-Carboxy-cis,cis-muconate. 3,4-Dihydroxybenzoate + Oxygen <=> 3-Carboxy-cis,cis-muconate (R01631, EC 1.13.11.3). Catalysed by protocatechuate 3,4-dioxygenase, beta subunit: pcaH (ACVQKU_26805).
- 4-Hydroxybenzoate <=> 3,4-Dihydroxybenzoate. 4-Hydroxybenzoate + Oxygen + NADPH + H+ <=> 3,4-Dihydroxybenzoate + NADP+ + H2O (R01298, EC 1.14.13.2). Catalysed by p-hydroxybenzoate 3-monooxygenase: pobA (ACVQKU_19180).
- Benzoate => (1R,6S)-1,6-Dihydroxycyclohexa-2,4-diene-1-carboxylate. Benzoate + NADH + H+ + Oxygen <=> (1R,6S)-1,6-Dihydroxycyclohexa-2,4-diene-1-carboxylate + NAD+ (R05621, EC 1.14.12.10). Catalysed by benzoate/toluate 1,2-dioxygenase subunit beta: benB (ACVQKU_32405).
- Benzoate => (1R,6S)-1,6-Dihydroxycyclohexa-2,4-diene-1-carboxylate. Benzoate + NADPH + H+ + Oxygen <=> (1R,6S)-1,6-Dihydroxycyclohexa-2,4-diene-1-carboxylate + NADP+ (R05622, EC 1.14.12.10). Catalysed by benzoate/toluate 1,2-dioxygenase subunit beta: benB.
